# Oxidative phosphorylation - Phenylobacterium sp. NIBR 498073
KEGG pathway phey00190
Organism: Phenylobacterium sp. NIBR 498073 (Prokaryotes > Bacteria > Alphaproteobacteria > Phenylobacterium)
Projected from a reference pathway through KEGG orthologs, so not all of it need apply to this organism.
Only part of this genome's gene assignments is listed here.
Class: Metabolism > Energy metabolism

Reactions:
Succinate + Quinone => Fumarate + Hydroquinone. Quinone + Succinate <=> Hydroquinone + Fumarate (R02164, EC 1.3.5.1). Catalysed by succinate dehydrogenase flavoprotein subunit: sdhA (O4N75_02365); succinate dehydrogenase cytochrome b subunit: sdhC (O4N75_02355); succinate dehydrogenase membrane anchor subunit: sdhD (O4N75_02360).
Ubiquinone + NADH + H+ => Ubiquinol + NAD+. Ubiquinone + NADH + H+ + 4 H+ <=> Ubiquinol + NAD+ + 4 H+ (R11945, EC 7.1.1.2). Catalysed by NADH-quinone oxidoreductase subunit A: O4N75_13260; NADH-quinone oxidoreductase subunit E: nuoE (O4N75_13235); NADH-quinone oxidoreductase subunit F: nuoF (O4N75_13230); NADH-quinone oxidoreductase subunit G: nuoG (O4N75_13225); NADH-quinone oxidoreductase subunit H: nuoH (O4N75_13220); NADH-quinone oxidoreductase subunit I: nuoI (O4N75_13210); NADH-quinone oxidoreductase subunit K: nuoK (O4N75_13200); NADH-quinone oxidoreductase subunit L: nuoL (O4N75_13195); NADH-quinone oxidoreductase subunit N: nuoN (O4N75_13185).

Other genes on the map:
ccoN (O4N75_12150): cytochrome c oxidase cbb3-type subunit I [K00404; EC 7.1.1.9]
ccoO (O4N75_12145): cytochrome c oxidase cbb3-type subunit II [K00405]
ccoP (O4N75_12135): cytochrome c oxidase cbb3-type subunit III [K00406]
petA (O4N75_05500): ubiquinol-cytochrome c reductase iron-sulfur subunit [K00411; EC 7.1.1.8]
cydB (O4N75_08860): cytochrome bd ubiquinol oxidase subunit II [K00426; EC 7.1.1.7]
O4N75_12615: RNA degradosome polyphosphate kinase [K00937; EC 2.7.4.1]
ppa (O4N75_00750): inorganic pyrophosphatase [K01507; EC 3.6.1.1]
O4N75_05225: F0F1 ATP synthase subunit C [K02110]
atpA (O4N75_02510): F-type H+/Na+-transporting ATPase subunit alpha [K02111; EC 7.1.2.2, 7.2.2.1]
atpD (O4N75_02520): F-type H+/Na+-transporting ATPase subunit beta [K02112; EC 7.1.2.2, 7.2.2.1]
cyoE (O4N75_04965): heme o synthase [K02257; EC 2.5.1.141]
O4N75_04975: cytochrome c oxidase assembly protein [K02258]
O4N75_12445: COX15/CtaA family protein [K02259; EC 1.17.99.9]
ctaD (O4N75_04960): cytochrome c oxidase subunit I [K02274; EC 7.1.1.9]
coxB (O4N75_04955): cytochrome c oxidase subunit II [K02275; EC 7.1.1.9]
cyoA (O4N75_09715): cytochrome o ubiquinol oxidase subunit II [K02297; EC 7.1.1.3]
cyoB (O4N75_09720): cytochrome o ubiquinol oxidase subunit I [K02298; EC 7.1.1.3]
cyoC (O4N75_09725): cytochrome o ubiquinol oxidase subunit III [K02299]
cyoD (O4N75_09730): cytochrome o ubiquinol oxidase subunit IV [K02300]
O4N75_08540: c-type cytochrome [K08738]
ppk2 (O4N75_04915): polyphosphate kinase [K22468; EC 2.7.4.34]

Modules complete in this genome:
Cytochrome c oxidase, cbb3-type (M00156)
NADH:quinone oxidoreductase, prokaryotes (M00144)
Succinate dehydrogenase, prokaryotes (M00149)
Cytochrome bc1 complex respiratory unit (M00151)
Cytochrome c oxidase, prokaryotes (M00155)
Cytochrome o ubiquinol oxidase (M00417)
F-type ATPase, prokaryotes and chloroplasts (M00157)
